Organism: Legionella busanensis. Proteins placed by automatic annotation (unreviewed entries).

Member: acyl phosphate:glycerol-3-phosphate acyltransferase (EC 2.3.1.275). Genes: plsY (NCTC13316_00576, A0A378JH89)
  an acyl phosphate + sn-glycerol 3-phosphate = a 1-acyl-sn-glycero-3-phosphate + phosphate [RHEA:34075]
Member: phosphate acyltransferase (EC 2.3.1.274). Genes: plsX (NCTC13316_01428, A0A378JM07)
  a fatty acyl-[ACP] + phosphate = an acyl phosphate + holo-[ACP] [RHEA:42292]

Pathway: phospholipid metabolism (lipid metabolism) in Legionella busanensis.
